External stimuli response > pathogen > defense mechanisms
Allium sativum, MapMan bin assignment (PLAZA 5.0)

Identifier: 26.9.3
Parent bin: External stimuli response > pathogen
Child terms with annotated genes: External stimuli response > pathogen > defense mechanisms > systemic acquired resistance (SAR) (21); External stimuli response > pathogen > defense mechanisms > defensin activities (8); External stimuli response > pathogen > defense mechanisms > WRKY33-dependent plant immunity (11); External stimuli response > pathogen > defense mechanisms > pathogen polygalacturonase inhibitor (PGIP) (36)

External stimuli response > pathogen > defense mechanisms > systemic acquired resistance (SAR) (21):
- Asa1G00060
- Asa2G00452
- Asa2G00563
- Asa2G00564
- Asa2G00566
- Asa2G05158
- Asa3G01569
- Asa3G03384
- Asa3G03464
- Asa3G03465
- Asa3G03466
- Asa4G00454
- Asa4G05272
- Asa4G05903
- Asa6G05705
- Asa7G04100
- Asa8G00791
- Asa8G03914
- Asa8G04026
- Asa8G05834
- Asa8G05837

External stimuli response > pathogen > defense mechanisms > defensin activities (8):
Asa4G05787 Asa8G03156 Asa6G03043 Asa1G00501 Asa0G00710 Asa6G04467 Asa0G01384 Asa8G06246

External stimuli response > pathogen > defense mechanisms > WRKY33-dependent plant immunity (11):
- Asa0G04415
- Asa1G03196
- Asa1G03974
- Asa2G05889
- Asa3G04989
- Asa4G01296
- Asa5G02840
- Asa6G01653
- Asa6G01655
- Asa6G01662
- Asa8G03672

External stimuli response > pathogen > defense mechanisms > pathogen polygalacturonase inhibitor (PGIP) (36):
- Asa0G01740
- Asa0G04213
- Asa0G04541
- Asa0G05923
- Asa1G03504
- Asa2G02721
- Asa2G02722
- Asa3G04038
- Asa3G04040
- Asa3G04336
- Asa3G04345
- Asa3G04351
- Asa3G04352
- Asa3G04355
- Asa3G04356
- Asa3G04358
- Asa4G04499
- Asa4G04523
- Asa4G04532
- Asa4G04537
- Asa5G00737
- Asa6G00823
- Asa6G00825
- Asa6G00828
- Asa6G06010
- Asa7G05858
- Asa7G05861
- Asa7G05862
- Asa7G05863
- Asa7G05864
- Asa7G05865
- Asa7G05866
- Asa7G05869
- Asa7G06156
- Asa7G06157
- Asa7G07358
